Organism: Aegilops tauschii
Source: MapMan bin assignment (PLAZA 5.0)

Methylsterol monooxygenase component SMO1 (5):
AET4Gv20780700, AET5Gv20956700, AET4Gv20200400, AET1Gv20524600, AET1Gv20024500

Methylsterol monooxygenase component SMO2 (1):
AET4Gv20286700

3-beta hydroxysteroid dehydrogenase component CSD (4):
AET4Gv20362700, AET5Gv20013000, AET5Gv20019500, AET6Gv20394500

Sterone ketoreductase component SKR (6):
AET1Gv20820900 AET3Gv20088400 AET4Gv20766700 AET5Gv20901400 AET7Gv20379200 AET7Gv20379700

Scaffold protein component ERG28 (2):
AET2Gv20805400, AET6Gv20569300

MapMan bin: Lipid metabolism > phytosterol biosynthesis > phytosterol C4-demethylation complex
Identifier: 5.5.2
Parent bin: Lipid metabolism > phytosterol biosynthesis
Child terms with annotated genes: Lipid metabolism > phytosterol biosynthesis > phytosterol C4-demethylation complex > methylsterol monooxygenase component SMO1 (5); Lipid metabolism > phytosterol biosynthesis > phytosterol C4-demethylation complex > methylsterol monooxygenase component SMO2 (1); Lipid metabolism > phytosterol biosynthesis > phytosterol C4-demethylation complex > 3-beta hydroxysteroid dehydrogenase component CSD (4); Lipid metabolism > phytosterol biosynthesis > phytosterol C4-demethylation complex > sterone ketoreductase component SKR (6); Lipid metabolism > phytosterol biosynthesis > phytosterol C4-demethylation complex > scaffold protein component ERG28 (2)
